Aromatic amino acid biosynthesis in Enterobacter cloacae sub cloacae ATCC 13047

Genome GCF_000025565.1 (Gammaproteobacteria); 17 of 23 orthologous groups present.

- AroG1, 3-deoxy-D-arabino-heptulosonate 7-phosphate (DAHP) synthase (COG0722; EC 2.5.1.54): ECL_RS14625 (WP_013097523.1, 350 aa), ECL_RS19610 (WP_013098343.1, 356 aa)
- AroB, 3-dehydroquinate synthetase (COG0337; EC 4.2.3.4): ECL_RS23715 (WP_029882162.1, 362 aa)
- AroQ, 3-dehydroquinate dehydratase (COG0757; EC 4.2.1.10): ECL_RS23130 (WP_013098991.1, 150 aa)
- AroE, Shikimate 5-dehydrogenase (COG0169; EC 1.1.1.25): ECL_RS23260 (WP_044159246.1, 272 aa)
- AroK, Shikimate kinase (COG0703; EC 2.7.1.71): ECL_RS05580 (WP_013095816.1, 174 aa), ECL_RS23720 (WP_003861630.1, 173 aa)
- AroA, 5-enolpyruvylshikimate-3-phosphate synthase (COG0128; EC 2.5.1.19): ECL_RS13485 (WP_013097306.1, 427 aa)
- AroC, Chorismate synthase (COG0082; EC 4.2.3.5): ECL_RS18255 (WP_013098151.1, 361 aa)
- PheA, Chorismate mutase (COG1605; EC 5.4.99.5): ECL_RS16355 (WP_013097818.1, 119 aa), ECL_RS19595 (WP_013098340.1, 386 aa), ECL_RS19605 (WP_013098342.1, 373 aa)
- PheA2, Prephenate dehydratase (COG0077; EC 4.2.1.51): ECL_RS19595 (WP_013098340.1, 386 aa)
- TyrA, Prephenate dehydrogenase (COG0287; EC 1.3.1.12): ECL_RS19605 (WP_013098342.1, 373 aa)
- TrpE, Anthranilate/para-aminobenzoate synthases component I (COG0147): ECL_RS07330 (WP_013096137.1, 442 aa)
- PabA, Anthranilate/para-aminobenzoate synthase component II (glutamine amidotransferase) (COG0512): ECL_RS08525 (WP_013096358.1, 531 aa), ECL_RS23645 (WP_013099059.1, 187 aa)
- TrpD, Anthranilate phosphoribosyltransferase glycosyltransferase domain (COG0547; EC 2.4.2.18): ECL_RS08525 (WP_013096358.1, 531 aa), ECL_RS14345 (WP_013097472.1, 320 aa)
- TrpF, Phosphoribosylanthranilate isomerase (COG0135; EC 5.3.1.24): ECL_RS08520 (WP_013096357.1, 452 aa)
- TrpC, Indole-3-glycerol phosphate synthase (COG0134; EC 4.1.1.48): ECL_RS08520 (WP_013096357.1, 452 aa)
- TrpA, Tryptophan synthase alpha chain (COG0159; EC 4.2.1.20): ECL_RS08510 (WP_013096355.1, 269 aa)
- TrpB, Tryptophan synthase beta chain (COG0133; EC 4.2.1.20): ECL_RS08515 (WP_013096356.1, 397 aa)
Not found in this genome: AroGA (COG2876), AroG2 (COG3200), AroD (COG0710), AroK2 (COG1685), AroH (COG4401), TrpB2 (COG1350)
